Organism: Bacteroides intestinalis
Category: Metabolite Pathway / Metabolic
Propagated by homology from SMP0002104

## Summary
NADH dehydrogenase and nitrate reductase can form the anaerobic respiratory chain that can be used for transferring electrons from NADH to nitrate with proton-motive force across cytoplasmic membrane. In E. coli K-12, NDH-I and NDH-II is the two energy conserving NADH dehydrogenases that do not contribute to proton gradient; but both of the enzymes are involved in anaerobic nitrate respiration. NDH-I might be acted as proton pump for translocating 4H+ per NADH oxidised (2e-). In E. coli K-12, there are also two energy conserving (H+/e- = 1) nitrate reductases (nitrate reductase A (NRA) and nitrate reductase Z (NRZ)). Nitrate reductase A can express under the condition of high levels of nitrate in environment; while the expression of nitrate reductase Z doesn't depend on nitrate levels or anaerobiosis. Nitrate and hydrogen atom will be catalyzed to form nitrite and water during nitrate reduction.

## Compounds and other labels in the diagram
"a menaquinol"; "a menaquinone"; 4Fe-4S; Hydrogen Ion; NAD; NADH; NAD  H+; Nitrate; Nitrite; Protein; Water

Pathway: Nitrate Reduction VIII (SMP0350541)